7,8-dihydroneopterin triphosphate biosynthesis in Lophotis ruficrista

Class: Cofactor biosynthesis. Proteins placed by automatic annotation (unreviewed entries).

Sub-pathway: 7,8-dihydroneopterin triphosphate from GTP
Step 1 of 1: GTP cyclohydrolase I (EC 3.5.4.16). Genes: Gch1 (LOPRUF_R07088, A0A7K8KE38)
  GTP + H2O = 7,8-dihydroneopterin 3'-triphosphate + formate + H(+) [RHEA:17473]
